Organism: Arcanobacterium bovis. Proteins placed by automatic annotation (unreviewed entries).

Sub-pathway: D-alanine from L-alanine
Step 1 of 1: alanine racemase (EC 5.1.1.1). Genes: alr (EZJ44_05210, A0A4Q9V258)
  L-alanine = D-alanine [RHEA:20249]

Pathway: D-alanine biosynthesis (amino-acid biosynthesis) in Arcanobacterium bovis.
